One subsystem of AGORA2 Lactobacillus casei ERR2221303, a genome-scale metabolic model of Lactobacillus casei ERR2221303, version 2.01: 4 reactions and 4 genes.
Reactions are grouped by the subsystem they have in other AGORA2 strains.

1. Alanyl Aminopeptidase (Cys-Gly), EC 3.4.11.1, 3.4.11.2, 3.4.11.23, 3.4.13.-, 3.4.13.18
   L-cysteinylglycine + H2O -> L-cysteine + Glycine  (cytoplasm)
   Genes: ERR2221303.contigs.RAST.CDS.243 or ERR2221303.contigs.RAST.CDS.1860 or ERR2221303.contigs.RAST.CDS.1969

2. Gamma-Glutamylcysteine Synthetase, EC 6.3.2.2
   ATP + L-cysteine + L-glutamate -> ADP + gamma-L-Glutamyl-L-cysteine + H+ + phosphate  (cytoplasm)
   Genes: ERR2221303.contigs.RAST.CDS.1078

3. Glutathione Synthetase, EC 6.3.2.3
   ATP + gamma-L-Glutamyl-L-cysteine + Glycine -> ADP + Reduced glutathione + H+ + phosphate  (cytoplasm)

4. Gamma-glutamyltransferase, EC 2.3.2.2
   L-cysteinylglycine + L-glutamate -> Reduced glutathione + H2O  (cytoplasm)

Subsystem: Glutathione metabolism